Biosynthesis of siderophore group nonribosomal peptides - Gordonia otitidis
KEGG pathway goi01053
Organism: Gordonia otitidis (Prokaryotes > Bacteria > Actinomycetota > Gordonia)
Projected from a reference pathway through KEGG orthologs, so not all of it need apply to this organism.
Class: Metabolism > Metabolism of terpenoids and polyketides

Reactions
* Chorismate <=> Isochorismate (R01717, EC 5.4.4.2). Catalysed by isochorismate synthase: LK459_13440, LK459_21670.
* (2S,3S)-2,3-Dihydro-2,3-dihydroxybenzoate => 2,3-Dihydroxybenzoate. (2S,3S)-2,3-Dihydro-2,3-dihydroxybenzoate + NAD+ <=> 2,3-Dihydroxybenzoate + NADH + H+ (R01505, EC 1.3.1.28). Catalysed by 2,3-dihydro-2,3-dihydroxybenzoate dehydrogenase: LK459_21720.
* 2,3-Dihydroxybenzoate => Enterochelin. 6 ATP + 3 2,3-Dihydroxybenzoate + 3 L-Serine <=> Enterochelin + 6 AMP + 6 Diphosphate (R07644, EC 6.3.2.14). Catalysed by 2,3-dihydroxybenzoate---[aryl-carrier protein] ligase: LK459_21710.
